One subsystem of EMBL GEMs Microvirga vignae BR3299, a genome-scale metabolic model of Microvirga vignae BR3299: 3 reactions and 2 genes.
The model file names no subsystems; reactions are grouped by the subsystem or pathway that their identifiers have in BiGG, VMH, KEGG or MetaCyc, so a group may be only a fragment of its pathway.

1. Decaprenyl synthase, EC 2.5.1.91
   Farnesyl diphosphate + 7 Isopentenyl diphosphate → 7 Diphosphate + All trans Decaprenyl diphosphate  (cytosol)
   Genes: WP_047187199.1

2. Undecaprenyl-diphosphate synthase
   Isopentenyl diphosphate + All trans Decaprenyl diphosphate → Diphosphate + Undecaprenyl diphosphate  (cytosol)
   Genes: WP_047187199.1

3. 2C-methyl-D-erythritol 2,4 cyclodiphosphate dehydratase
   2-C-methyl-D-erythritol 2,4-cyclodiphosphate + H+ → 1-hydroxy-2-methyl-2-(E)-butenyl 4-diphosphate + H2O  (cytosol)
   Genes: WP_047187801.1

Genes: WP_047187199.1, WP_047187801.1

Subsystem: Polyprenyl Metabolism